Benzoate degradation in Solilutibacter oculi
Subsystem of 2172536.3 (emmamglass/ProbioticsAndWomensHealth), a genome-scale metabolic model of Solilutibacter oculi. It holds 7 reactions and 7 genes.
The model file names no subsystems; reactions are grouped by the subsystem or pathway that their identifiers have in BiGG, VMH, KEGG or MetaCyc, so a group may be only a fragment of its pathway.
The model names genes by KEGG entries, such as pdx:Psed_0821. These are probably homologs, not this organism's own genes.

1. 2,5-Dihydro-5-oxofuran-2-acetate lyase (decyclizing), EC 5.5.1.1
   cis,cis-Muconate + H+ <=> (+)-Muconolactone  (cytosol)
   Genes: pdx:Psed_0821

2. 3-hydroxypimeloyl-CoA:NAD+ oxidoreductase, EC 1.1.1.259
   3-Hydroxypimelyl-CoA + NAD <=> 3-Ketopimelyl-CoA + NADH + H+  (cytosol)
   Genes: lue:DCD74_04350 or lue:DCD74_02915

3. dicarboxylate 3oxoacyl-coa thiolase (c7:0), EC 2.3.1.-
   CoA + 3-Ketopimelyl-CoA <=> Acetyl-CoA + Glutaryl-CoA  (cytosol)
   Genes: lue:DCD74_04355

4. Catechol:oxygen 2,3-oxidoreductase(decyclizing), EC 1.13.11.2
   Catechol + O2 => 2-Hydroxymuconic semialdehyde + H+  (cytosol)
   Genes: shum:STHU_43530

5. 2-Hydroxymuconate semialdehyde:NAD+ 6-oxidoreductase, EC 1.2.1.32, 1.2.1.85
   H2O + NAD + 2-Hydroxymuconic semialdehyde <=> 2-Hydroxymuconate + NADH + 2 H+  (cytosol)
   Genes: lue:DCD74_03960

6. 2,3-dihydroxybenzenesulfonate 2,3-dioxygenase, EC 1.13.11.2
   3-Sulfocatechol + H2O + O2 => 2-Hydroxymuconate + 2 H+ + Sulfite  (cytosol)
   Genes: shum:STHU_43530

7. 4-Carboxymuconolactone carboxy-lyase, EC 4.1.1.44
   4-Carboxymuconolactone + H+ => 3-oxoadipate-enol-lactone + CO2  (cytosol)
   Genes: mth:MTH_234